Riboflavin biosynthesis in Methylophaga frappieri

Class: Cofactor biosynthesis. Proteins placed by automatic annotation (unreviewed entries).

Sub-pathway: 2-hydroxy-3-oxobutyl phosphate from D-ribulose 5-phosphate
Step 1 of 1: 3,4-dihydroxy-2-butanone-4-phosphate synthase (EC 4.1.99.12). Genes: ribB (Q7C_2444, I1YKX6)
  D-ribulose 5-phosphate = (2S)-2-hydroxy-3-oxobutyl phosphate + formate + H(+) [RHEA:18457]

Sub-pathway: 5-amino-6-(D-ribitylamino)uracil from GTP
Step 1 of 4: GTP cyclohydrolase II (EC 3.5.4.25). Genes: Q7C_2696 (I1YLM3)
  GTP + 4 H2O = 2,5-diamino-6-hydroxy-4-(5-phosphoribosylamino)-pyrimidine + formate + 2 phosphate + 3 H(+) [RHEA:23704]
Step 2 of 4: diaminohydroxyphosphoribosylaminopyrimidine deaminase (EC 3.5.4.26); 5-amino-6-(5-phosphoribosylamino)uracil reductase (EC 1.1.1.193). Genes: Q7C_2442 (I1YKX4)
  2,5-diamino-6-hydroxy-4-(5-phosphoribosylamino)-pyrimidine + H2O + H(+) = 5-amino-6-(5-phospho-D-ribosylamino)uracil + NH4(+) [RHEA:21868]
  5-amino-6-(5-phospho-D-ribitylamino)uracil + NADP(+) = 5-amino-6-(5-phospho-D-ribosylamino)uracil + NADPH + H(+) [RHEA:17845]

Sub-pathway: riboflavin from 2-hydroxy-3-oxobutyl phosphate and 5-amino-6-(D-ribitylamino)uracil
Step 1 of 2: 6,7-dimethyl-8-ribityllumazine synthase (EC 2.5.1.78). Genes: ribH (Q7C_902, I1YGM8)
  (2S)-2-hydroxy-3-oxobutyl phosphate + 5-amino-6-(D-ribitylamino)uracil = 6,7-dimethyl-8-(1-D-ribityl)lumazine + phosphate + 2 H2O + H(+) [RHEA:26152]
